Organism: Linum usitatissimum
Source: FlaxCyc enzyme list, placed on PMN pathways by enzyme name (computationally predicted pathway/genome database)

Reaction steps:
1. L-phenylalanine => trans-cinnamate + ammonium (EC 4.3.1.25, 4.3.1.24)
   enzyme: phenylalanine ammonia-lyase, encoded by LUS10040416.G, LUS10001405.G, LUS10013805.G, LUS10023531.G, LUS10026518.G
2. H+ + trans-cinnamate + dioxygen + NADPH => H2O + NADP+ + 4-coumarate (EC 1.14.13.11)
   enzyme: cinnamate 4-hydroxylase, encoded by LUS10034449.G, LUS10019110.G, LUS10021671.G, LUS10035011.G, LUS10027598.G
3. 4-coumarate => (E)-2,4-dihydroxycinnamate (EC 1)
   no enzyme is linked to this step in the database
4. (E)-2,4-dihydroxycinnamate => (Z)-2,4-dihydroxycinnamate (EC 5.2)
   no enzyme is linked to this step in the database
5. (Z)-2,4-dihydroxycinnamate => umbelliferone
   no enzyme is linked to this step in the database
6. umbelliferone => esculetin
   no enzyme is linked to this step in the database
7. S-adenosyl-L-methionine + esculetin => scopoletin + S-adenosyl-L-homocysteine + H+ (EC 2.1.1)
   no enzyme is linked to this step in the database
8. H+ + 4-coumarate + NADPH + dioxygen => trans-caffeate + H2O + NADP+ (EC 1.14.14.96)
   enzyme: 4-coumarte,NADPH:oxygen oxidoreductase (3-hydroxylating), encoded by LUS10020849.G, LUS10033522.G
   follows step 2
9. S-adenosyl-L-methionine + trans-caffeate => H+ + ferulate + S-adenosyl-L-homocysteine (EC 2.1.1.68)
   enzyme: caffeate O-methyltransferase, encoded by LUS10030187.G, LUS10012913.G, LUS10016939.G, LUS10015576.G, LUS10032929.G, LUS10006079.G, LUS10009442.G, LUS10009484.G, LUS10014825.G
10. ferulate + 2-oxoglutarate + dioxygen => (E)-6'-hydroxyferulate + succinate + CO2
   no enzyme is linked to this step in the database
11. (E)-6'-hydroxyferulate => (Z)-6'-hydroxyferulate (EC 5.2)
   no enzyme is linked to this step in the database
12. (Z)-6'-hydroxyferulate => scopoletin
   no enzyme is linked to this step in the database
13. UDP-α-D-glucose + scopoletin => H+ + scopolin + UDP (EC 2.4.1.128)
   no enzyme is linked to this step in the database
   follows step 7
14. esculetin + D-glucopyranose <=> esculin + H2O (EC 2.4.1)
   no enzyme is linked to this step in the database
   follows step 6

Genes (21): LUS10040416.G, LUS10001405.G, LUS10013805.G, LUS10023531.G, LUS10026518.G, LUS10034449.G, LUS10019110.G, LUS10021671.G, LUS10035011.G, LUS10027598.G, LUS10020849.G, LUS10033522.G, LUS10030187.G, LUS10012913.G, LUS10016939.G, LUS10015576.G, LUS10032929.G, LUS10006079.G, LUS10009442.G, LUS10009484.G, LUS10014825.G

The pathway described above is: superpathway of scopolin and esculin biosynthesis

Identifier: PWY-7186
Synonyms: post-harvest physiological deterioration hydroxycoumarin and hydrocycoumarin glucoside biosynthesis; PPD hydroxycoumarin and hydrocycoumarin glucoside biosynthesis
Pathway class: Coumarins Biosynthesis
Sub-pathways: phenylpropanoid biosynthesis, initial reactions

Summary (from the reference record of this pathway):
General Background In cassava, rapid post-harvest physiological deterioration (PPD) causes significant losses for farmers each year. Cassava is an important staple food crop in developing countries and serves as the second highest source of calories in sub-Saharan Africa. Unfortunately, around a quarter of the annual cassava crop can be lost due to PPD in Africa [PMID 21526968]. Therefore, efforts are underway to characterize the biochemical pathways that contribute to PPD. The formation of scopolin,scopoletin, esculin, and esculetin begins in cassava plants shortly after they are cut and there is strong evidence that scopoletin contributes to the deterioration of cassava tubers. Scopoletin (7-hydroxy-6-methoxy coumarin) is a hydroxycoumarin. It is found in a number of plant species including Arabidopsis, cassava, sweet potato, sunflower, cotton and tobacco [PMID 19004461, 18547395]. Scopoletin is thought to be involved in plant defense responses. In tobacco, accumulation of scopoletin was shown to strongly correlate with tobacco mosaic virus-induced localized acquired resistance [PMID 12060240]. Scopoletin appears to have many pharmacological effects as well, such as antidepressant [PMID 20599906], anti-arthritic [PMID 21078410],and anti-gastro-esophageal inflammatory [PMID 21163341]. It may also help to ameliorate insulin resistance [PMID 20886413] treat of hypertriglyceridemia [PMID 17786283]. In addition, it was also shown to have antitermite activity [PMID 20563628]. About This Pathway Despite the importance of this pathway for plant and human health, many details on the reactions and enzymes involved in scopolin and scopoletin biosynythesis remain unclear, and may differ between different species. The first reaction, presumably catalyzed by a phenylalanine ammonia lyase in cassava, is likely found in all species. However, the downstream reactions including hydroxylations, isomerizations, etc., are generally less-well characterized and likely less conserved. For instance, genetic and biochemical evidence in Arabidopsis support the conclusion that in this species scopoletin is derived from feruloyl-CoA, not ferulate [PMID 18547395], as shown in the scopoletin biosynthesis parthway. However, experiments carried out using isotopically labeled substrates did not reveal a CoA dependence for scopolin biosynthesis in cassava as depicted in this pathway [PMID 19004461]. At least three different biosynthetic routes for scopolin have been suggested [PMID 19004461] however, isotopic feeding experiments reveal that the dominant pathway for scopolin biosynthesis proceeds through ferulate. In contrast, esculetin and esculin are primarily made via 2'4'-dihydroxycinnamate. Only a small amount of esculetin is methylated to form scopoletin in Manihot esculenta [PMID 19004461].
